RNA processing > organelle machinery > ribonuclease activities > polynucleotide phosphorylase (PNP)
Calamus simplicifolius, MapMan bin assignment (PLAZA 5.0)

Identifier: 16.11.1.1
Parent bin: RNA processing > organelle machinery > ribonuclease activities

Genes assigned to this bin (3):
- CALSI_Maker00004425
- CALSI_Maker00011821
- CALSI_Maker00041944
